Protein lipoylation via endogenous pathway in Xenorhabdus kozodoii

Class: Protein modification. Proteins placed by automatic annotation (unreviewed entries).

Sub-pathway: protein N(6)-(lipoyl)lysine from octanoyl-[acyl-carrier-protein]
Step 1 of 2: lipoyl(octanoyl) transferase (EC 2.3.1.181). Genes: lipB (Xkoz_01440, A0A2D0L4S7)
  octanoyl-[ACP] + L-lysyl-[protein] = N(6)-octanoyl-L-lysyl-[protein] + holo-[ACP] + H(+) [RHEA:17665]
Step 2 of 2: lipoyl synthase (EC 2.8.1.8). Genes: lipA (Xkoz_01439, A0A2D0LDZ4)
  [[Fe-S] cluster scaffold protein carrying a second [4Fe-4S](2+) cluster] + N(6)-octanoyl-L-lysyl-[protein] + 2 oxidized [2Fe-2S]-[ferredoxin] + 2 S-adenosyl-L-methionine + 4 H(+) = [[Fe-S] cluster scaffold protein] + N(6)-[(R)-dihydrolipoyl]-L-lysyl-[protein] + 4 Fe(3+) + 2 hydrogen sulfide + 2 5'-deoxyadenosine + 2 L-methionine + 2 reduced [2Fe-2S]-[ferredoxin] [RHEA:16585]
